Organism: Streptococcus ferus. Proteins placed by automatic annotation (unreviewed entries).

Sub-pathway: (R,R)-butane-2,3-diol from pyruvate
Step 2 of 3: acetolactate decarboxylase (EC 4.1.1.5). Genes: aldC (NCTC12278_00729, A0A2X3VKX2), alsD (NCTC12278_00725, A0A2X3XXZ7)
  (2S)-2-acetolactate + H(+) = (R)-acetoin + CO2 [RHEA:21580]

Pathway: (R,R)-butane-2,3-diol biosynthesis (polyol metabolism) in Streptococcus ferus.
